# Predicted complex NYX-SHROOM1
Organism: Homo sapiens
Complex Portal accession: CPX-23604

Components:
1. SHROOM1 (Protein Shroom1, UniProt Q2M3G4)
2. NYX (Nyctalopin, UniProt Q9GZU5)

hu.MAP: huMAP3_05116.1
Evidence: machine learning method evidence used in automatic assertion (ECO:0008004)